Tricarboxylic acid cycle in Aphanothece sacrum FPU1

Class: Carbohydrate metabolism. Proteins placed by automatic annotation (unreviewed entries).

Sub-pathway: (S)-malate from fumarate
Step 1 of 1: fumarate hydratase (EC 4.2.1.2). Genes: fumC (AsFPU1_2128, A0A401IHG1)
  (S)-malate = fumarate + H2O [RHEA:12460]

Sub-pathway: isocitrate from oxaloacetate
Step 1 of 2: citrate synthase (unknown stereospecificity) (EC 2.3.3.16); citrate (Si)-synthase (EC 2.3.3.1). Genes: AsFPU1_3612 (A0A401ILP2)
  oxaloacetate + acetyl-CoA + H2O = citrate + CoA + H(+) [RHEA:16845]
Step 2 of 2: aconitate hydratase (EC 4.2.1.3); 2-methylisocitrate dehydratase (EC 4.2.1.99). Genes: AsFPU1_1881 (A0A401IH07)
  citrate = D-threo-isocitrate [RHEA:10336]
  (2S,3R)-3-hydroxybutane-1,2,3-tricarboxylate = 2-methyl-cis-aconitate + H2O [RHEA:17941]
